One subsystem of AGORA2 Lactobacillus casei ERR2221304, a genome-scale metabolic model of Lactobacillus casei ERR2221304, version 2.01: 4 reactions and 4 genes.
Reactions are grouped by the subsystem they have in other AGORA2 strains.

1. Ferroxidase, EC 1.16.3.1
   4 Fe2+ + 4 proton + O2 => 4 Fe3+ + 2 Water  (cytoplasm)
   Genes: ERR2221304.contigs.RAST.CDS.86

2. GTP diphosphokinase, EC 2.7.6.5
   ATP + GTP => AMP + Guanosine 3-diphosphate 5-triphosphate + proton  (cytoplasm)
   Genes: ERR2221304.contigs.RAST.CDS.2235 or ERR2221304.contigs.RAST.CDS.429

3. Riboflavin Kinase, EC 2.7.1.26
   ATP + Riboflavin => ADP + FMN + proton  (cytoplasm)
   Genes: ERR2221304.contigs.RAST.CDS.2751 and ERR2221304.contigs.RAST.CDS.2751

4. FMN Adenylyltransferase, EC 2.7.7.2
   ATP + FMN + proton => Flavin adenine dinucleotide oxidized + Diphosphate  (cytoplasm)
   Genes: ERR2221304.contigs.RAST.CDS.2751 and ERR2221304.contigs.RAST.CDS.2751

Genes: ERR2221304.contigs.RAST.CDS.86, ERR2221304.contigs.RAST.CDS.2751, ERR2221304.contigs.RAST.CDS.2235, ERR2221304.contigs.RAST.CDS.429

Subsystem: Vitamin B2 metabolism